guanosine nucleotides degradation II

Organism: Helianthus annuus
Source: SunflowerCyc enzyme list, placed on PMN pathways by enzyme name (computationally predicted pathway/genome database)

Reactions in order:
1. GMP + H2O => guanosine + phosphate (EC 3.1.3.5; RXN-7609)
   no enzyme is linked to this step in the database
2. guanosine + H2O => D-ribofuranose + guanine (EC 3.2.2.1; RXN0-366)
   no enzyme is linked to this step in the database
3. H+ + H2O + guanine => xanthine + ammonium (EC 3.5.4.3; GUANINE-DEAMINASE-RXN)
   enzyme: guanine deaminase, encoded by HanXRQChr14g0446621, HanXRQChr15g0463091
4. xanthine + NAD+ + H2O <=> urate + NADH + H+ (EC 1.17.1.4; RXN0-901)
   enzyme: xanthine:NAD+ oxidoreductase, encoded by HanXRQChr07g0197511

Genes (3): HanXRQChr14g0446621, HanXRQChr15g0463091, HanXRQChr07g0197511

Identifier: PWY-6606
Pathway class: Guanosine Nucleotide Degradation
Part of: superpathway of guanosine nucleotides degradation (plants)
Evidence in the reference record: computational

Summary (from the reference record of this pathway):
General Background The distinction between nucleoside degradation and salvage is not always straight forward. A general rule is that degradation pathways start with the nucleotide forms and convert them to simpler forms, eventually leading to complete mineralization, while salvage pathways start with either the nucleoside or the free base form, and convert those to the nucleotide forms. Nucleotide recycling is achieved by a combination of both types - a nucleotide is partially degraded via a degradation pathway, but the products are shuttled into a salvage pathway rather then towrds complete mineralization. About This Pathway In most plants, purine nucleotides are completely degraded to CO2 and ammonia via the ureides S-allantoin and allantoate. This degradation proceeds via the intermediates xanthine and urate. The initial step of GMP degradation in this pathway is the conversion of GMP to guanosine, which can be degraded to xanthine via guanine. The enzyme that converts guanosine to guanine, guanosine deaminase, has been reported in fungi [PMID 7551735] and green plants. A different route from guanosine to xanthine is described in guanosine nucleotides degradation I. xanthine is converted to urate by xanthine dehydrogenase [PMID 14726515], and the latter is converted to S-allantoin as described in urate degradation to allantoin. This plant/fungal pathway is very similar to that found in mammals. However, mammals do not have the enzyme guanosine deaminase (EC 3.5.4.15) and instead use purine nucleoside phosphorylase (EC 2.4.2.1) [PMID 14725335] (see pathway guanosine nucleotides degradation III).
